Spermidine biosynthesis in Actibacterium lipolyticum

Class: Amine and polyamine biosynthesis. Proteins placed by automatic annotation (unreviewed entries).

Sub-pathway: spermidine from putrescine
Step 1 of 1: spermidine synthase (EC 2.5.1.16). Genes: speE (COL8621_01706, A0A238JYM0)
  S-adenosyl 3-(methylsulfanyl)propylamine + putrescine = S-methyl-5'-thioadenosine + spermidine + H(+) [RHEA:12721]
